Peptidoglycan biosynthesis in Haematobacter genomosp. 1

Class: Cell wall biogenesis. Proteins placed by automatic annotation (unreviewed entries).

Member: D-alanine--D-alanine ligase (EC 6.3.2.4). Genes: ddl (CDV49_03965, A0A212AEW2)
  2 D-alanine + ATP = D-alanyl-D-alanine + ADP + phosphate + H(+) [RHEA:11224]
Member: UDP-N-acetylmuramate dehydrogenase (EC 1.3.1.98). Genes: murB (CDV49_17455, A0A212A7M4), murB (CDV49_03960, A0A212AFC1)
  UDP-N-acetyl-alpha-D-muramate + NADP(+) = UDP-N-acetyl-3-O-(1-carboxyvinyl)-alpha-D-glucosamine + NADPH + H(+) [RHEA:12248]
Member: glutamate racemase (EC 5.1.1.3). Genes: murI (CDV49_06535, A0A212ACL1)
  L-glutamate = D-glutamate [RHEA:12813]
Member: UDP-N-acetylmuramoyl-L-alanine--D-glutamate ligase (EC 6.3.2.9). Genes: murD (CDV49_03925, A0A212AET8)
  UDP-N-acetyl-alpha-D-muramoyl-L-alanine + D-glutamate + ATP = UDP-N-acetyl-alpha-D-muramoyl-L-alanyl-D-glutamate + ADP + phosphate + H(+) [RHEA:16429]
Member: UDP-N-acetylglucosamine 1-carboxyvinyltransferase (EC 2.5.1.7). Genes: murA (CDV49_03635, A0A212AEN7)
  phosphoenolpyruvate + UDP-N-acetyl-alpha-D-glucosamine = UDP-N-acetyl-3-O-(1-carboxyvinyl)-alpha-D-glucosamine + phosphate [RHEA:18681]
Member: UDP-N-acetylmuramate--L-alanine ligase (EC 6.3.2.8). Genes: murC (CDV49_03950, A0A212AER4)
  UDP-N-acetyl-alpha-D-muramate + L-alanine + ATP = UDP-N-acetyl-alpha-D-muramoyl-L-alanine + ADP + phosphate + H(+) [RHEA:23372]
Member: UDP-N-acetylmuramoyl-L-alanyl-D-glutamate--2,6-diaminopimelate ligase (EC 6.3.2.13). Genes: murE (CDV49_16490, A0A212A7Z5)
  UDP-N-acetyl-alpha-D-muramoyl-L-alanyl-D-glutamate + meso-2,6-diaminopimelate + ATP = UDP-N-acetyl-alpha-D-muramoyl-L-alanyl-gamma-D-glutamyl-meso-2,6-diaminopimelate + ADP + phosphate + H(+) [RHEA:23676]
Member: peptidoglycan glycosyltransferase (EC 2.4.99.28). Genes: CDV49_16760 (A0A212A7M3), mrdB (CDV49_08540, A0A212AC62), pbpC (CDV49_06700, A0A212AD45), CDV49_01840 (A0A212AGB2), mtgA (CDV49_00590, A0A212AGU5)
  [GlcNAc-(1->4)-Mur2Ac(oyl-L-Ala-gamma-D-Glu-L-Lys-D-Ala-D-Ala)](n)-di-trans,octa-cis-undecaprenyl diphosphate + beta-D-GlcNAc-(1->4)-Mur2Ac(oyl-L-Ala-gamma-D-Glu-L-Lys-D-Ala-D-Ala)-di-trans,octa-cis-undecaprenyl diphosphate = [GlcNAc-(1->4)-Mur2Ac(oyl-L-Ala-gamma-D-Glu-L-Lys-D-Ala-D-Ala)](n+1)-di-trans,octa-cis-undecaprenyl diphosphate + di-trans,octa-cis-undecaprenyl diphosphate + H(+) [RHEA:23708]
Member: UDP-N-acetylmuramoyl-tripeptide--D-alanyl-D-alanine ligase (EC 6.3.2.10). Genes: murF (CDV49_16495, A0A212A7V6)
  D-alanyl-D-alanine + UDP-N-acetyl-alpha-D-muramoyl-L-alanyl-gamma-D-glutamyl-meso-2,6-diaminopimelate + ATP = UDP-N-acetyl-alpha-D-muramoyl-L-alanyl-gamma-D-glutamyl-meso-2,6-diaminopimeloyl-D-alanyl-D-alanine + ADP + phosphate + H(+) [RHEA:28374]
Member: phospho-N-acetylmuramoyl-pentapeptide-transferase (EC 2.7.8.13). Genes: mraY (CDV49_16500, A0A212A864)
  UDP-N-acetyl-alpha-D-muramoyl-L-alanyl-gamma-D-glutamyl-meso-2,6-diaminopimeloyl-D-alanyl-D-alanine + di-trans,octa-cis-undecaprenyl phosphate = di-trans,octa-cis-undecaprenyl diphospho-N-acetyl-alpha-D-muramoyl-L-alanyl-D-glutamyl-meso-2,6-diaminopimeloyl-D-alanyl-D-alanine + UMP [RHEA:28386]
Member: undecaprenyldiphospho-muramoylpentapeptide beta-N-acetylglucosaminyltransferase (EC 2.4.1.227). Genes: murG (CDV49_03945, A0A212AEU7)
  di-trans,octa-cis-undecaprenyl diphospho-N-acetyl-alpha-D-muramoyl-L-alanyl-D-glutamyl-meso-2,6-diaminopimeloyl-D-alanyl-D-alanine + UDP-N-acetyl-alpha-D-glucosamine = di-trans,octa-cis-undecaprenyl diphospho-[N-acetyl-alpha-D-glucosaminyl-(1->4)]-N-acetyl-alpha-D-muramoyl-L-alanyl-D-glutamyl-meso-2,6-diaminopimeloyl-D-alanyl-D-alanine + UDP + H(+) [RHEA:31227]
Other members. Genes: CDV49_19840 (A0A212A6D3), CDV49_13160 (A0A212A9N7), CDV49_12340 (A0A212A9Y7), CDV49_12350 (A0A212AAA3), CDV49_06340 (A0A212ACM4), CDV49_03385 (A0A212AFX2), mviN (CDV49_01810, A0A212AGC9), CDV49_01940 (A0A212AGJ5), CDV49_00685 (A0A212AH53)
